L-valine biosynthesis in Solanum tuberosum

Class: Amino-acid biosynthesis. Proteins placed by automatic annotation (unreviewed entries).

Sub-pathway: L-valine from pyruvate
Step 1 of 4: acetolactate synthase (EC 2.2.1.6). Genes: LOC102595762 (M1AAA0), LOC102588606 (M1AZW4), LOC102594064 (M1D7U6)
  2 pyruvate + H(+) = (2S)-2-acetolactate + CO2 [RHEA:25249]
Step 2 of 4: ketol-acid reductoisomerase (NADP(+)) (EC 1.1.1.86); ketol-acid reductoisomerase [NAD(P)(+)] (EC 1.1.1.383). Genes: LOC102601054 (M1ADA6), LOC102595769 (M1BTT7)
  (2R)-2,3-dihydroxy-3-methylbutanoate + NADP(+) = (2S)-2-acetolactate + NADPH + H(+) [RHEA:22068]
  (2R,3R)-2,3-dihydroxy-3-methylpentanoate + NADP(+) = (S)-2-ethyl-2-hydroxy-3-oxobutanoate + NADPH + H(+) [RHEA:13493]
Step 3 of 4: dihydroxy-acid dehydratase (EC 4.2.1.9). Genes: LOC102606211 (M1BNJ2)
  (2R,3R)-2,3-dihydroxy-3-methylpentanoate = (S)-3-methyl-2-oxopentanoate + H2O [RHEA:27694]
  (2R)-2,3-dihydroxy-3-methylbutanoate = 3-methyl-2-oxobutanoate + H2O [RHEA:24809]

Not placed at a step:
Other members. Genes: LOC102600503 (M1BC49)
